Triacylglycerol biosynthesis in Clytia hemisphaerica

Class: Glycerolipid metabolism. Proteins placed by automatic annotation (unreviewed entries).

Member: diacylglycerol O-acyltransferase (EC 2.3.1.20); long-chain-alcohol O-fatty-acyltransferase (EC 2.3.1.75). Genes: CLYHEMG008389 (A0A7M5V1Z9), CLYHEMG014031 (A0A7M5WW05)
  an acyl-CoA + a 1,2-diacyl-sn-glycerol = a triacyl-sn-glycerol + CoA [RHEA:10868]
  a long chain fatty alcohol + a fatty acyl-CoA = a long-chain alcohol wax ester + CoA [RHEA:38443]
